Organism: Panicum hallii
Source: MapMan bin assignment (PLAZA 5.0)

Genes assigned to this bin (1):
- Pahal.9G221800

MapMan bin: Protein translocation > nucleus > nucleocytoplasmic transport > cargo receptor activities > transport karyopherin (XPO4)
Identifier: 23.5.1.2.12
Parent bin: Protein translocation > nucleus > nucleocytoplasmic transport > cargo receptor activities
